Pathway: Biosynthesis of unsaturated fatty acids - Chryseobacterium indoltheticum
KEGG pathway cil01040
Organism: Chryseobacterium indoltheticum (Prokaryotes > Bacteria > Bacteroidota > Chryseobacterium)
Projected from a reference pathway through KEGG orthologs, so not all of it need apply to this organism.
Class: Metabolism > Lipid metabolism

[Reactions]
  Octadecanoyl-[acyl-carrier protein] => Oleoyl-[acyl-carrier protein]. Octadecanoyl-[acyl-carrier protein] + 2 Reduced ferredoxin + Oxygen + 2 H+ <=> Oleoyl-[acyl-carrier protein] + 2 Oxidized ferredoxin + 2 H2O (R03370, EC 1.14.19.2). Catalysed by acyl-[acyl-carrier protein] desaturase: EG358_11565.
